Complex: Predicted complex ACSL1-EARS2-GCAT-ITM2C and others
Organism: Homo sapiens
Complex Portal accession: CPX-21290

Components:
- GCAT (2-amino-3-ketobutyrate coenzyme A ligase, mitochondrial, UniProt O75600)
- PGM3 (Phosphoacetylglucosamine mutase, UniProt O95394)
- RO60 (RNA-binding protein RO60, UniProt P10155)
- ACSL1 (Long-chain-fatty-acid--CoA ligase 1, UniProt P33121)
- PEX3 (Peroxisomal biogenesis factor 3, UniProt P56589)
- EARS2 (Nondiscriminating glutamyl-tRNA synthetase EARS2, mitochondrial, UniProt Q5JPH6)
- RUSF1 (RUS family member 1, UniProt Q96GQ5)
- ITM2C (Integral membrane protein 2C, UniProt Q9NQX7)

hu.MAP: huMAP3_06970.1
Evidence: machine learning method evidence used in automatic assertion (ECO:0008004)